Threonine and Lysine Metabolism in Runella limosa DSM 17973
Subsystem of EMBL GEMs Runella limosa DSM 17973, a genome-scale metabolic model of Runella limosa DSM 17973. It holds 12 reactions and 17 genes.
The model file names no subsystems; reactions are grouped by the subsystem or pathway that their identifiers have in BiGG, VMH, KEGG or MetaCyc, so a group may be only a fragment of its pathway.

1. Aspartate kinase (ASPK), EC 2.7.2.4
   L-Aspartate + ATP ⇌ 4-Phospho-L-aspartate + ADP  (cytosol)
   Genes: WP_028522538.1 or WP_028525000.1

2. Aspartate-semialdehyde dehydrogenase (ASAD), EC 1.2.1.11
   L-Aspartate 4-semialdehyde + Nicotinamide adenine dinucleotide phosphate + Phosphate ⇌ 4-Phospho-L-aspartate + H+ + Nicotinamide adenine dinucleotide phosphate - reduced  (cytosol)
   Genes: WP_028525416.1

3. L-allo-threonine dehydrogenase (ATHRDHr), EC 1.1.1.381
   L-Allo-threonine + Nicotinamide adenine dinucleotide phosphate ⇌ L-2-Amino-3-oxobutanoate + H+ + Nicotinamide adenine dinucleotide phosphate - reduced  (cytosol)
   Genes: WP_028524589.1

4. Homoserine dehydrogenase (NADPH) (HSDy), EC 1.1.1.3
   L-Homoserine + Nicotinamide adenine dinucleotide phosphate ⇌ L-Aspartate 4-semialdehyde + H+ + Nicotinamide adenine dinucleotide phosphate - reduced  (cytosol)
   Genes: WP_028522538.1

5. Dihydrodipicolinate synthase (DHDPS)
   L-Aspartate 4-semialdehyde + Pyruvate → 2,3-Dihydrodipicolinate + H+ + 2 H2O  (cytosol)
   Genes: WP_028522106.1 or WP_028522553.1 or WP_028525172.1

6. Dihydrodipicolinate reductase (NADPH) (DHDPRy), EC 1.3.1.26
   2,3-Dihydrodipicolinate + H+ + Nicotinamide adenine dinucleotide phosphate - reduced → Nicotinamide adenine dinucleotide phosphate + 2,3,4,5-Tetrahydrodipicolinate  (cytosol)
   Genes: WP_028522220.1

7. Tetrahydrodipicolinate succinylase (THDPS), EC 2.3.1.117
   H2O + Succinyl-CoA + 2,3,4,5-Tetrahydrodipicolinate → Coenzyme A + N-Succinyl-2-L-amino-6-oxoheptanedioate  (cytosol)
   Genes: WP_028523973.1 or WP_028525522.1

8. Succinyldiaminopimelate transaminase (SDPTA), EC 2.6.1.17
   2-Oxoglutarate + N-Succinyl-LL-2,6-diaminoheptanedioate ⇌ L-Glutamate + N-Succinyl-2-L-amino-6-oxoheptanedioate  (cytosol)
   Genes: WP_028522853.1

9. Succinyl-diaminopimelate desuccinylase (SDPDS), EC 3.5.1.18
   H2O + N-Succinyl-LL-2,6-diaminoheptanedioate → LL-2,6-Diaminoheptanedioate + Succinate  (cytosol)
   Genes: WP_028524156.1 or WP_028525094.1

10. Diaminopimelate epimerase (DAPE), EC 5.1.1.7
   LL-2,6-Diaminoheptanedioate ⇌ Meso-2,6-Diaminoheptanedioate  (cytosol)
   Genes: WP_084332091.1

11. Diaminopimelate decarboxylase (DAPDC), EC 4.1.1.20
   Meso-2,6-Diaminoheptanedioate + H+ → CO2 + L-Lysine  (cytosol)
   Genes: WP_028527140.1

12. Threonine synthase (THRS), EC 4.2.3.1
   H2O + O-Phospho-L-homoserine → Phosphate + L-Threonine  (cytosol)
   Genes: WP_028522689.1 or WP_028526408.1

Genes: WP_028525416.1, WP_028522538.1, WP_028525000.1, WP_028524589.1, WP_028527140.1, WP_084332091.1, WP_028522220.1, WP_028522106.1, WP_028522553.1, WP_028525172.1, WP_028524156.1, WP_028525094.1, WP_028522853.1, WP_028523973.1, WP_028525522.1, WP_028522689.1, WP_028526408.1